MapMan bin: Cytoskeleton organisation > microfilament network > myosin microfilament-based motor protein activities > class VIII myosin
Species: Tarenaya hassleriana
Database: MapMan bin assignment (PLAZA 5.0)
Identifier: 20.2.4.2
Parent bin: Cytoskeleton organisation > microfilament network > myosin microfilament-based motor protein activities

Genes assigned to this bin (4):
- THA.LOC104826514
- THA.LOC104801596
- THA.LOC104799906
- THA.LOC104811845
